Purine biosynthesis in Oecophyllibacter saccharovorans Ha5

Genome GCF_006542375.1 (Alphaproteobacteria); 16 of 20 orthologous groups present.

- PurF, Glutamine phosphoribosylpyrophosphate amidotransferase (COG0034; EC 2.4.2.14): E3E11_RS06050 (WP_141451603.1, 481 aa)
  5-phospho-beta-D-ribosylamine + L-glutamate + diphosphate = 5-phospho-alpha-D-ribose 1-diphosphate + L-glutamine + H2O
- PurD, Phosphoribosylamine-glycine ligase (COG0151; EC 6.3.4.13): E3E11_RS06775 (WP_141451730.1, 414 aa)
  5-phospho-beta-D-ribosylamine + glycine + ATP = N(1)-(5-phospho-beta-D-ribosyl)glycinamide + ADP + phosphate + H(+)
- PurN, Folate-dependent phosphoribosylglycinamide formyltransferase (COG0299; EC 2.1.2.2): E3E11_RS07545 (WP_141452250.1, 186 aa)
  N(1)-(5-phospho-beta-D-ribosyl)glycinamide + (6R)-10-formyltetrahydrofolate = N(2)-formyl-N(1)-(5-phospho-beta-D-ribosyl)glycinamide + (6S)-5,6,7,8-tetrahydrofolate + H(+)
- PurL1, Phosphoribosylformylglycinamidine (FGAM) synthase, synthetase domain (COG0046; EC 6.3.5.3): E3E11_RS07960 (WP_141451917.1, 738 aa)
  N(2)-formyl-N(1)-(5-phospho-beta-D-ribosyl)glycinamide + L-glutamine + ATP + H2O = 2-formamido-N(1)-(5-O-phospho-beta-D-ribosyl)acetamidine + L-glutamate + ADP + phosphate + H(+)
- PurL2, Phosphoribosylformylglycinamidine (FGAM) synthase, glutamine amidotransferase domain (COG0047; EC 6.3.5.3): E3E11_RS07955 (WP_141451916.1, 233 aa)
  N(2)-formyl-N(1)-(5-phospho-beta-D-ribosyl)glycinamide + L-glutamine + ATP + H2O = 2-formamido-N(1)-(5-O-phospho-beta-D-ribosyl)acetamidine + L-glutamate + ADP + phosphate + H(+)
- PurS, Phosphoribosylformylglycinamidine (FGAM) synthase, PurS subunit (COG1828; EC 6.3.5.3): E3E11_RS07945 (WP_141451915.1, 80 aa)
  N(2)-formyl-N(1)-(5-phospho-beta-D-ribosyl)glycinamide + L-glutamine + ATP + H2O = 2-formamido-N(1)-(5-O-phospho-beta-D-ribosyl)acetamidine + L-glutamate + ADP + phosphate + H(+)
- PurM, Phosphoribosylaminoimidazole (AIR) synthetase (COG0150; EC 6.3.3.1): E3E11_RS07550 (WP_141451849.1, 362 aa)
  2-formamido-N(1)-(5-O-phospho-beta-D-ribosyl)acetamidine + ATP = 5-amino-1-(5-phospho-beta-D-ribosyl)imidazole + ADP + phosphate + H(+)
- PurK, Phosphoribosylaminoimidazole carboxylase (NCAIR synthetase) (COG0026; EC 6.3.4.18): E3E11_RS08255 (WP_141451965.1, 381 aa)
  5-amino-1-(5-phospho-beta-D-ribosyl)imidazole + hydrogencarbonate + ATP = 5-carboxyamino-1-(5-phospho-D-ribosyl)imidazole + ADP + phosphate + 2 H(+)
- PurE, Phosphoribosylcarboxyaminoimidazole (NCAIR) mutase (COG0041; EC 5.4.99.18): E3E11_RS08260 (WP_141451966.1, 173 aa)
  5-carboxyamino-1-(5-phospho-D-ribosyl)imidazole + H(+) = 5-amino-1-(5-phospho-D-ribosyl)imidazole-4-carboxylate
- PurC, Phosphoribosylaminoimidazole-succinocarboxamide (SAICAR) synthase (COG0152; EC 6.3.2.6): E3E11_RS07940 (WP_141451914.1, 254 aa)
  5-amino-1-(5-phospho-D-ribosyl)imidazole-4-carboxylate + L-aspartate + ATP = (2S)-2-[5-amino-1-(5-phospho-beta-D-ribosyl)imidazole-4-carboxamido]succinate + ADP + phosphate + 2 H(+)
- PurB, Adenylosuccinate lyase (COG0015; EC 4.3.2.2): E3E11_RS07935 (WP_141451913.1, 444 aa)
  (1) N(6)-(1,2-dicarboxyethyl)-AMP = fumarate + AMP. (2) (2S)-2-[5-amino-1-(5-phospho-beta-D-ribosyl)imidazole-4-carboxamido]succinate = 5-amino-1-(5-phospho-beta-D-ribosyl)imidazole-4-carboxamide + fumarate
- PurH, Phosphoribosylaminoimidazolecarboxamide formyltransferase (AICAR transformylase) (COG0138; EC 2.1.2.3): E3E11_RS01575 (WP_141450864.1, 1085 aa), E3E11_RS02000 (WP_141450958.1, 534 aa)
  (6R)-10-formyltetrahydrofolate + 5-amino-1-(5-phospho-beta-D-ribosyl)imidazole-4-carboxamide = 5-formamido-1-(5-phospho-D-ribosyl)imidazole-4-carboxamide + (6S)-5,6,7,8-tetrahydrofolate
- PurA, Adenylosuccinate synthase (COG0104; EC 6.3.4.4): E3E11_RS05075 (WP_141451448.1, 430 aa)
  IMP + L-aspartate + GTP = N(6)-(1,2-dicarboxyethyl)-AMP + GDP + phosphate + 2 H(+)
- GuaB, IMP dehydrogenase/GMP reductase (COG0516; EC 1.1.1.205): E3E11_RS07775 (WP_141451882.1, 496 aa)
  IMP + NAD(+) + H2O = XMP + NADH + H(+)
- GuaA1, GMP synthase, glutamine amidotransferase domain (COG0518; EC 6.3.5.2): E3E11_RS07600 (WP_269203641.1, 520 aa)
  XMP + L-glutamine + ATP + H2O = GMP + L-glutamate + AMP + diphosphate + 2 H(+)
- GuaA2, GMP synthase, PP-ATPase domain/subunit (COG0519; EC 6.3.5.2): E3E11_RS07600 (WP_269203641.1, 520 aa)
  XMP + L-glutamine + ATP + H2O = GMP + L-glutamate + AMP + diphosphate + 2 H(+)
Not found in this genome: PurT (COG0027), PurU (COG0788), PurP (COG1759), PurO (COG3363)
